Organism: Homo sapiens
Evidence: text mining, prediction, high-throughput screens or automatic expansion of pathway diagrams; not curated as such by hand

Text-mined or predicted regulation:
- E2F4 (Transcription factor E2F4) regulates transcription of [this gene product] [HTRIdb, PAZAR, DoRothEA confidence D; PMID 17531812]
- Transcription factors without a cited paper, each regulates transcription of [this gene product]: CTCF, ETS1, PRDM14, SPI1 [PAZAR, DoRothEA confidence D]; FOXA1 [HOCOMOCO, PAZAR, DoRothEA confidence C]; GLYR1 [ReMap, DoRothEA confidence D]; JUND, SP2 [ENCODE-proximal]; MYC [RegNetwork, TRED, DoRothEA confidence D]

Target: NCBP1
Identifier: Q09161
Protein name: Nuclear cap-binding protein subunit 1